Organism: Mus musculus (translated from human by orthology)

Regulation collected from pathway and interaction resources:
- Nos1 activates [this gene product] [HPRD, KEGG, Wang; PMID 11086993]
- Hif1a (Hypoxia-inducible factor 1-alpha) regulates transcription of [this gene product] [HTRIdb; PMID 19828020]
- Nr3c1 (Glucocorticoid receptor) induces transcription of [this gene product] [ExTRI, NTNU.Curated; PMID 22700767]
- Stat5b (Signal transducer and activator of transcription 5B) induces transcription of [this gene product] [ExTRI, NTNU.Curated; PMID 22700767]
- Phosphorylation at Ser253 by Prkaca [PhosphoSite]
- Binding partners, no direction known: Ephb2 [KEGG]; Gnai1 [HPRD, KEGG, SPIKE; PMID 10840027, 11842095, 16189514]; Gnai2 [HPRD, SPIKE; PMID 10471929, 10840027, 16189514]; Gnb1 [HPRD, Lit-BM-17; PMID 16225846]; Mapk1 [KEGG]; Matr3 [HuRI, IntAct; PMID 25416956, 32296183]; Nos1ap [HPRD, KEGG, Lit-BM-17; PMID 11086993]; Nr3c1 [Cui2007, Wang]; Pgr [KEGG]; Plscr1 [HPRD, SPIKE; PMID 16189514, 16713569]; Srf [Cui2007, Wang]

Target: Rasd1
Identifier: O35626
Protein name: Dexamethasone-induced Ras-related protein 1